MapMan bin: Protein translocation > chloroplast > inner envelope TIC translocation system > redox regulon complex > component Tic32
Species: Malus domestica
Database: MapMan bin assignment (PLAZA 5.0)
Identifier: 23.1.3.5.1
Parent bin: Protein translocation > chloroplast > inner envelope TIC translocation system > redox regulon complex

Genes assigned to this bin (5):
- MD07G1274000
- MD01G1205400
- MD07G1274500
- MD07G1274200
- MD00G1173300
